EMBL GEMs Buchnera aphidicola str Sg Schizaphis graminum: Glycerophospholipid metabolism
Organism: Buchnera aphidicola str Sg Schizaphis graminum
48 reactions and 1 gene.
The model file names no subsystems; reactions are grouped by the subsystem or pathway that their identifiers have in BiGG, VMH, KEGG or MetaCyc, so a group may be only a fragment of its pathway.

reaction | equation | compartment | EC | gene rule | PMID
2-acyl-glycerophospho-ethanolamine acyltransferase (n-C12:0) | 2-Acyl-sn-glycero-3-phosphoethanolamine (n-C12:0) + ATP + Dodecanoate (n-C12:0) -> AMP + Phosphatidylethanolamine (didodecanoyl, n-C12:0) + Diphosphate | cytosol | - | - | -
2-acyl-glycerophospho-ethanolamine acyltransferase (n-C14:0) | 2-Acyl-sn-glycero-3-phosphoethanolamine (n-C14:0) + ATP + Tetradecanoate (n-C14:0) -> AMP + Phosphatidylethanolamine (ditetradecanoyl, n-C14:0) + Diphosphate | cytosol | - | - | -
2-acyl-glycerophospho-ethanolamine acyltransferase (n-C16:0) | 2-Acyl-sn-glycero-3-phosphoethanolamine (n-C16:0) + ATP + Hexadecanoate (n-C16:0) -> AMP + Phosphatidylethanolamine (dihexadecanoyl, n-C16:0) + Diphosphate | cytosol | 2.3.1.40 | - | -
2-acyl-glycerophospho-ethanolamine acyltransferase (n-C16:1) | 2-Acyl-sn-glycero-3-phosphoethanolamine (n-C16:1) + ATP + Hexadecenoate (n-C16:1) -> AMP + Phosphatidylethanolamine (dihexadec-9enoyl, n-C16:1) + Diphosphate | cytosol | - | - | -
2-acyl-glycerophospho-ethanolamine acyltransferase (n-C18:0) | 2-Acyl-sn-glycero-3-phosphoethanolamine (n-C18:0) + ATP + Octadecanoate (n-C18:0) -> AMP + Phosphatidylethanolamine (dioctadecanoyl, n-C18:0) + Diphosphate | cytosol | 2.3.1.40 | - | -
2-acyl-glycerophospho-glycerol acyltransferase (n-C12:0) | 2-Acyl-sn-glycero-3-phosphoglycerol (n-C12:0) + ATP + Dodecanoate (n-C12:0) -> AMP + Phosphatidylglycerol (didodecanoyl, n-C12:0) + Diphosphate | cytosol | - | - | -
2-acyl-glycerophospho-glycerol acyltransferase (n-C14:0) | 2-Acyl-sn-glycero-3-phosphoglycerol (n-C14:0) + ATP + Tetradecanoate (n-C14:0) -> AMP + Phosphatidylglycerol (ditetradecanoyl, n-C14:0) + Diphosphate | cytosol | - | - | -
2-acyl-glycerophospho-glycerol acyltransferase (n-C14:1) | 2-Acyl-sn-glycero-3-phosphoglycerol (n-C14:1) + ATP + Tetradecenoate (n-C14:1) -> AMP + Phosphatidylglycerol (ditetradec-7-enoyl, n-C14:1) + Diphosphate | cytosol | - | - | -
2-acyl-glycerophospho-glycerol acyltransferase (n-C16:0) | 2-Acyl-sn-glycero-3-phosphoglycerol (n-C16:0) + ATP + Hexadecanoate (n-C16:0) -> AMP + Phosphatidylglycerol (dihexadecanoyl, n-C16:0) + Diphosphate | cytosol | - | - | -
2-acyl-glycerophospho-glycerol acyltransferase (n-C16:1) | 2-Acyl-sn-glycero-3-phosphoglycerol (n-C16:1) + ATP + Hexadecenoate (n-C16:1) -> AMP + Phosphatidylglycerol (dihexadec-9-enoyl, n-C16:1) + Diphosphate | cytosol | - | - | -
Diacylglycerol kinase (n-C18:1) | 1,2-Diacyl-sn-glycerol (dioctadec-11-enoyl, n-C18:1) + ATP -> ADP + H+ + 1,2-dioctadec-11-enoyl-sn-glycerol 3-phosphate | cytosol | - | - | -
CDP-diacylglycerol synthetase (n-C18:1) | CTP + H+ + 1,2-dioctadec-11-enoyl-sn-glycerol 3-phosphate -> CDP-1,2-dioctadec-11-enoylglycerol + Diphosphate | cytosol | 2.7.7.41 | - | -
Phosphatidylglycerol synthase (n-C18:1) | CDP-1,2-dioctadec-11-enoylglycerol + Glycerol 3-phosphate -> CMP + H+ + Phosphatidylglycerophosphate (dioctadec-11-enoyl, n-C18:1) | cytosol | 2.7.8.5 | - | -
Phosphatidylglycerol phosphate phosphatase (n-C18:1) | H2O + Phosphatidylglycerophosphate (dioctadec-11-enoyl, n-C18:1) -> Phosphatidylglycerol (dioctadec-11-enoyl, n-C18:1) + Phosphate | cytosol | 3.1.3.27 | - | -
Glycerophosphodiester phosphodiesterase (Glycerophosphocholine) | Sn-Glycero-3-phosphocholine + H2O -> Choline + Glycerol 3-phosphate + H+ | periplasm | 3.1.4.46 | - | -
Glycerophosphodiester phosphodiesterase (Glycerophosphoethanolamine) | Sn-Glycero-3-phosphoethanolamine + H2O -> Ethanolamine + Glycerol 3-phosphate + H+ | periplasm | 3.1.4.46 | - | -
Glycerophosphodiester phosphodiesterase (Glycerophosphoserine) | Glycerophosphoserine + H2O -> Glycerol 3-phosphate + H+ + L-Serine | periplasm | 3.1.4.46 | - | -
Glycerophosphodiester phosphodiesterase (Glycerophosphoinositol) | Sn-Glycero-3-phospho-1-inositol + H2O -> Glycerol 3-phosphate + H+ + Myo-Inositol | periplasm | 3.1.4.44 | - | -
Lysophospholipase L2 (2-acylglycerophosphotidate, n-C18:1) | 2-octadec-11-enoyl-sn-glycerol 3-phosphate + H2O -> Glycerol 3-phosphate + 2 H+ + Octadecenoate (n-C18:1) | cytosol | - | - | -
Glycerol-3-phosphate acyltransferase (C18:0) | Glycerol 3-phosphate + Octadecanoyl-ACP (n-C18:0ACP) -> 1-octadecanoyl-sn-glycerol 3-phosphate + Acyl carrier protein | cytosol | 2.3.1.15 | - | -
1-octadecanoyl-sn-glycerol 3-phosphate O-acyltransferase (n-C18:0) | 1-octadecanoyl-sn-glycerol 3-phosphate + Octadecanoyl-ACP (n-C18:0ACP) -> Acyl carrier protein + 1,2-dioctadecanoyl-sn-glycerol 3-phosphate | cytosol | 2.3.1.51 | - | -
CDP-diacylglycerol synthetase (n-C18:0) | CTP + H+ + 1,2-dioctadecanoyl-sn-glycerol 3-phosphate -> CDP-1,2-dioctadecanoylglycerol + Diphosphate | cytosol | 2.7.7.41 | - | -
Phosphatidylglycerol synthase (n-C18:0) | CDP-1,2-dioctadecanoylglycerol + Glycerol 3-phosphate -> CMP + H+ + Phosphatidylglycerophosphate (dioctadecanoyl, n-C18:0) | cytosol | 2.7.8.5 | - | -
Phosphatidylglycerol phosphate phosphatase (n-C18:0) | H2O + Phosphatidylglycerophosphate (dioctadecanoyl, n-C18:0) -> Phosphatidylglycerol (dioctadecanoyl, n-C18:0) + Phosphate | cytosol | 3.1.3.27 | - | -
Glycerol-3-phosphate acyltransferase (C18:1) | Glycerol 3-phosphate + Cis-octadec-11-enoyl-[acyl-carrier protein] (n-C18:1) -> 1-octadec-11-enoyl-sn-glycerol 3-phosphate + Acyl carrier protein | cytosol | 2.3.1.15 | - | -
1-octadec-7-enoyl-sn-glycerol 3-phosphate O-acyltransferase (n-C18:1) | 1-octadec-11-enoyl-sn-glycerol 3-phosphate + Cis-octadec-11-enoyl-[acyl-carrier protein] (n-C18:1) -> Acyl carrier protein + 1,2-dioctadec-11-enoyl-sn-glycerol 3-phosphate | cytosol | 2.3.1.51 | - | -
Glycerol-3-phosphate dehydrogenase (NAD) | Glycerol 3-phosphate + NAD+ <-> Dihydroxyacetone phosphate + H+ + NADH | cytosol | 1.1.1.94 | - | -
2-acyl-glycerophospho-ethanolamine acyltransferase (n-C18:1) | 2-Acyl-sn-glycero-3-phosphoethanolamine (n-C18:1) + ATP + Octadecenoate (n-C18:1) -> AMP + Phosphatidylethanolamine (dioctadec-11-enoyl, n-C18:1) + Diphosphate | cytosol | - | - | -
Phospholipase A1 (phosphatidylethanolamine, n-C12:0) (periplasm) | H2O + Phosphatidylethanolamine (didodecanoyl, n-C12:0) -> 2-Acyl-sn-glycero-3-phosphoethanolamine (n-C12:0) + Dodecanoate (n-C12:0) + H+ | periplasm | - | - | -
Phospholipase A1 (phosphatidylethanolamine, n-C14:0) (periplasm) | H2O + Phosphatidylethanolamine (ditetradecanoyl, n-C14:0) -> 2-Acyl-sn-glycero-3-phosphoethanolamine (n-C14:0) + H+ + Tetradecanoate (n-C14:0) | periplasm | - | - | -
Phospholipase A1 (phosphatidylethanolamine, n-C16:0) (periplasm) | H2O + Phosphatidylethanolamine (dihexadecanoyl, n-C16:0) -> 2-Acyl-sn-glycero-3-phosphoethanolamine (n-C16:0) + H+ + Hexadecanoate (n-C16:0) | periplasm | 3.1.1.32 | - | -
Phospholipase A1 (phosphatidylethanolamine, n-C16:1) (periplasm) | H2O + Phosphatidylethanolamine (dihexadec-9enoyl, n-C16:1) -> 2-Acyl-sn-glycero-3-phosphoethanolamine (n-C16:1) + H+ + Hexadecenoate (n-C16:1) | periplasm | - | - | -
Phospholipase A1 (phosphatidylethanolamine, n-C18:0) (periplasm) | H2O + Phosphatidylethanolamine (dioctadecanoyl, n-C18:0) -> 2-Acyl-sn-glycero-3-phosphoethanolamine (n-C18:0) + H+ + Octadecanoate (n-C18:0) | periplasm | 3.1.1.32 | - | -
Phospholipase A1 (phosphatidylethanolamine, n-C18:1) (periplasm) | H2O + Phosphatidylethanolamine (dioctadec-11-enoyl, n-C18:1) -> 2-Acyl-sn-glycero-3-phosphoethanolamine (n-C18:1) + H+ + Octadecenoate (n-C18:1) | periplasm | - | - | -
Phospholipase A1 (phosphatidylglycerol, n-C12:0) (periplasm) | H2O + Phosphatidylglycerol (didodecanoyl, n-C12:0) -> 2-Acyl-sn-glycero-3-phosphoglycerol (n-C12:0) + Dodecanoate (n-C12:0) + H+ | periplasm | - | - | -
Phospholipase A1 (phosphatidylglycerol, n-C14:0) (periplasm) | H2O + Phosphatidylglycerol (ditetradecanoyl, n-C14:0) -> 2-Acyl-sn-glycero-3-phosphoglycerol (n-C14:0) + H+ + Tetradecanoate (n-C14:0) | periplasm | - | - | -
Phospholipase A1 (phosphatidylglycerol, n-C14:1) (periplasm) | H2O + Phosphatidylglycerol (ditetradec-7-enoyl, n-C14:1) -> 2-Acyl-sn-glycero-3-phosphoglycerol (n-C14:1) + H+ + Tetradecenoate (n-C14:1) | periplasm | - | - | -
Phospholipase A1 (phosphatidylglycerol, n-C16:0) (periplasm) | H2O + Phosphatidylglycerol (dihexadecanoyl, n-C16:0) -> 2-Acyl-sn-glycero-3-phosphoglycerol (n-C16:0) + H+ + Hexadecanoate (n-C16:0) | periplasm | - | - | -
Phospholipase A1 (phosphatidylglycerol, n-C16:1) (periplasm) | H2O + Phosphatidylglycerol (dihexadec-9-enoyl, n-C16:1) -> 2-Acyl-sn-glycero-3-phosphoglycerol (n-C16:1) + H+ + Hexadecenoate (n-C16:1) | periplasm | - | - | -
Sulfite reductase | 5 H+ + 3 NADH + Sulfite -> 3 H2O + Hydrogen sulfide + 3 NAD+ | cytosol | - | - | -
Cardiolipin hydrolase (periplasm, n-C18:0) | Cardiolipin (tetraoctadecanoyl, n-C18:0) + H2O -> H+ + 1,2-dioctadecanoyl-sn-glycerol 3-phosphate + Phosphatidylglycerol (dioctadecanoyl, n-C18:0) | periplasm | - | - | -
Phospholipase A2 (phosphatidate, n-C18:0) (periplasm) | H2O + 1,2-dioctadecanoyl-sn-glycerol 3-phosphate -> 1-octadecanoyl-sn-glycerol 3-phosphate + H+ + Octadecanoate (n-C18:0) | periplasm | 3.1.1.4 | - | -
Lysophospholipase L1 (2-acylglycerophosphotidate, n-C18:0) (periplasm) | 1-octadecanoyl-sn-glycerol 3-phosphate + H2O -> Glycerol 3-phosphate + H+ + Octadecanoate (n-C18:0) | periplasm | 3.1.1.5 | - | -
Cardiolipin synthase (periplasmic, n-C18:0) | 2 Phosphatidylglycerol (dioctadecanoyl, n-C18:0) <-> Cardiolipin (tetraoctadecanoyl, n-C18:0) + Glycerol | periplasm | - | WP_011053787.1 | -
Cardiolipin synthase (periplasmic, n-C18:1) | 2 Phosphatidylglycerol (dioctadec-11-enoyl, n-C18:1) <-> Cardiolipin (tetraoctadec-11-enoyl, n-C18:1) + Glycerol | periplasm | - | WP_011053787.1 | -
Cardiolipin hydrolase (periplasm, n-C18:1) | Cardiolipin (tetraoctadec-11-enoyl, n-C18:1) + H2O -> H+ + 1,2-dioctadec-11-enoyl-sn-glycerol 3-phosphate + Phosphatidylglycerol (dioctadec-11-enoyl, n-C18:1) | periplasm | - | - | -
Phosphatidate phosphatase (periplasmic, n-C18:1) | H2O + 1,2-dioctadec-11-enoyl-sn-glycerol 3-phosphate -> 1,2-Diacyl-sn-glycerol (dioctadec-11-enoyl, n-C18:1) + Phosphate | periplasm | - | - | -
Phospholipase A1 (phosphatidate, n-C18:1) (periplasm) | H2O + 1,2-dioctadec-11-enoyl-sn-glycerol 3-phosphate -> 2-octadec-11-enoyl-sn-glycerol 3-phosphate + Octadecenoate (n-C18:1) | periplasm | - | - | -